Phenylacetate degradation in Streptomyces luteogriseus

Class: Aromatic compound metabolism. Proteins placed by automatic annotation (unreviewed entries).

Member: phenylacetate--CoA ligase (EC 6.2.1.30). Genes: BJ965_007043 (A0A7W7DV01)
  2-phenylacetate + ATP + CoA = phenylacetyl-CoA + AMP + diphosphate [RHEA:20956]
